Thiamine biosynthesis in Pseudemcibacter aquimaris Y4

Genome GCF_028869115.1 (Alphaproteobacteria); 6 of 11 orthologous groups present.

- ThiC, 4-amino-2-methyl-5-hydroxymethylpyrimidine (HMP) synthase ThiC (COG0422; EC 4.1.99.17): KW060_RS03480 (WP_249034982.1, 611 aa)
- ThiD, Hydroxymethylpyrimidine/phosphomethylpyrimidine kinase (COG0351; EC 2.7.1.49;EC 2.7.4.7): KW060_RS01490 (WP_249036709.1, 264 aa)
- ThiS, Sulfur carrier protein ThiS (COG2104): KW060_RS09435 (WP_249034570.1, 67 aa)
- ThiE, Thiamine monophosphate synthase (COG0352; EC 2.5.1.3): KW060_RS00410 (WP_249036498.1, 203 aa), KW060_RS02230 (WP_249037005.1, 209 aa)
- ThiG, Thiazole synthase ThiGH, ThiG subunit (COG2022; EC 2.8.1.10): KW060_RS09430 (WP_249034569.1, 256 aa)
- ThiL, Thiamine monophosphate kinase (COG0611; EC 2.7.4.16): KW060_RS04035 (WP_274757340.1, 316 aa)
Not found in this genome: ThiI (COG0301), ThiH (COG1060), ThiM (COG2145), ThiN (COG1564), ThiR (COG1992)
